Riboflavin biosynthesis in Zobellella endophytica

Class: Cofactor biosynthesis. Proteins placed by automatic annotation (unreviewed entries).

Sub-pathway: 2-hydroxy-3-oxobutyl phosphate from D-ribulose 5-phosphate
Step 1 of 1: 3,4-dihydroxy-2-butanone-4-phosphate synthase (EC 4.1.99.12). Genes: ribB (C7H85_12430, A0A2P7R3I4), ribB (C7H85_11090, A0A2P7R4R4)
  D-ribulose 5-phosphate = (2S)-2-hydroxy-3-oxobutyl phosphate + formate + H(+) [RHEA:18457]

Sub-pathway: 5-amino-6-(D-ribitylamino)uracil from GTP
Step 1 of 4: GTP cyclohydrolase II (EC 3.5.4.25). Genes: ribA (C7H85_01840, A0A2P7RBI4)
  GTP + 4 H2O = 2,5-diamino-6-hydroxy-4-(5-phosphoribosylamino)-pyrimidine + formate + 2 phosphate + 3 H(+) [RHEA:23704]
Step 2 of 4: diaminohydroxyphosphoribosylaminopyrimidine deaminase (EC 3.5.4.26); 5-amino-6-(5-phosphoribosylamino)uracil reductase (EC 1.1.1.193). Genes: C7H85_12420 (A0A2P7R3K2)
  2,5-diamino-6-hydroxy-4-(5-phosphoribosylamino)-pyrimidine + H2O + H(+) = 5-amino-6-(5-phospho-D-ribosylamino)uracil + NH4(+) [RHEA:21868]
  5-amino-6-(5-phospho-D-ribitylamino)uracil + NADP(+) = 5-amino-6-(5-phospho-D-ribosylamino)uracil + NADPH + H(+) [RHEA:17845]

Sub-pathway: riboflavin from 2-hydroxy-3-oxobutyl phosphate and 5-amino-6-(D-ribitylamino)uracil
Step 1 of 2: 6,7-dimethyl-8-ribityllumazine synthase (EC 2.5.1.78). Genes: ribH (C7H85_12490, A0A2P7R3J4)
  (2S)-2-hydroxy-3-oxobutyl phosphate + 5-amino-6-(D-ribitylamino)uracil = 6,7-dimethyl-8-(1-D-ribityl)lumazine + phosphate + 2 H2O + H(+) [RHEA:26152]
